XMP biosynthesis via de novo pathway in Nothoprocta perdicaria

Class: Purine metabolism. Proteins placed by automatic annotation (unreviewed entries).

Sub-pathway: XMP from IMP
Step 1 of 1: IMP dehydrogenase (EC 1.1.1.205). Genes: IMPDH2 (A0A8C7EA54)
  IMP + NAD(+) + H2O = XMP + NADH + H(+) [RHEA:11708]
